# Cytoskeleton organisation > microfilament network > actin polymerisation > actin capping protein heterodimer > component beta

Organism: Trochodendron aralioides
Source: MapMan bin assignment (PLAZA 5.0)

Genes assigned to this bin (2):
- TAR381G0607
- TAR625G0192

Identifier: 20.2.2.7.2
Parent bin: Cytoskeleton organisation > microfilament network > actin polymerisation > actin capping protein heterodimer
